Organism: Bacillus timonensis. Proteins placed by automatic annotation (unreviewed entries).

Sub-pathway: L-glutamate 5-semialdehyde from L-glutamate
Step 1 of 2: glutamate 5-kinase (EC 2.7.2.11). Genes: proB (E1I69_17995, A0A4S3PMA0), proB (E1I69_08420, A0A4S3PU13)
  L-glutamate + ATP = L-glutamyl 5-phosphate + ADP [RHEA:14877]
Step 2 of 2: glutamate-5-semialdehyde dehydrogenase (EC 1.2.1.41). Genes: proA (E1I69_17990, A0A4S3PMC7), proA (E1I69_08415, A0A4S3PTL9)
  L-glutamate 5-semialdehyde + phosphate + NADP(+) = L-glutamyl 5-phosphate + NADPH + H(+) [RHEA:19541]

Sub-pathway: L-glutamate 5-semialdehyde from L-ornithine
Step 1 of 1: ornithine aminotransferase (EC 2.6.1.13). Genes: rocD (E1I69_11915, A0A4S3PRE9)
  a 2-oxocarboxylate + L-ornithine = L-glutamate 5-semialdehyde + an L-alpha-amino acid [RHEA:13877]

Sub-pathway: L-proline from L-glutamate 5-semialdehyde
Step 1 of 1: pyrroline-5-carboxylate reductase (EC 1.5.1.2). Genes: proC (E1I69_23350, A0A4S3PIY6)
  L-proline + NAD(+) = (S)-1-pyrroline-5-carboxylate + NADH + 2 H(+) [RHEA:14105]
  L-proline + NADP(+) = (S)-1-pyrroline-5-carboxylate + NADPH + 2 H(+) [RHEA:14109]
Step 1 of 1: pyrroline-5-carboxylate reductase (EC 1.5.1.2). Genes: proC (E1I69_08425, A0A4S3PTQ8), proI (E1I69_01320, A0A4S3PYJ2), proC (E1I69_00655, A0A4S3Q0A1)
  L-proline + NADP(+) = (S)-1-pyrroline-5-carboxylate + NADPH + 2 H(+) [RHEA:14109]
  L-proline + NAD(+) = (S)-1-pyrroline-5-carboxylate + NADH + 2 H(+) [RHEA:14105]

Pathway: L-proline biosynthesis (amino-acid biosynthesis) in Bacillus timonensis.
